Organism: Canis familiaris

Inferred computationally, by protein orthology, from the curated human pathway; names of forms and residue numbers follow that pathway's proteins.

Steps:

Step 1: Glucagon binds to Glucagon receptor
Inputs: GCGR [plasma membrane] + GCG(53-81) [extracellular region]
Outputs: GCGR:GCG(53-81) [plasma membrane]
Catalysed by: GCGR [plasma membrane], glucagon receptor activity
Where:
  GCGR:GCG(53-81) = complex of GCGR, GCG(53-81)
References, PMID: 2826231, 11946536, 8144028, 15464082
Leads on, in another pathway, to: Liganded Gq-activating GPCRs bind inactive heterotrimeric Gq

Participating genes (2): GCG, GCGR

Pathway: Glucagon signaling in metabolic regulation
Reactome R-CFA-163359; GO: cellular response to glucagon stimulus (GO:0071377)

Parent pathway: Integration of energy metabolism

References, PMID: 12626323